Organism: Gimesia alba. Proteins placed by automatic annotation (unreviewed entries).

Member: N-acetylmuramic acid 6-phosphate etherase (EC 4.2.1.126). Genes: murQ (Pan241w_04310, A0A517R903)
  N-acetyl-D-muramate 6-phosphate + H2O = N-acetyl-D-glucosamine 6-phosphate + (R)-lactate [RHEA:26410]

Pathway: N-acetylmuramate degradation (amino-sugar metabolism) in Gimesia alba.
